Target: Pex16
Organism: Rattus norvegicus (translated from human by orthology)
Evidence: text mining, prediction, high-throughput screens or automatic expansion of pathway diagrams; not curated as such by hand
Identifier: A0A0G2JWT6

Text-mined or predicted regulation:
Transcription factors without a cited paper, each regulates transcription of Pex16: A6JIQ4 [ENCODE-proximal]; Cebpz, Nr2c2 [ReMap, DoRothEA confidence D]; Ets1, Fos, Hnf4a [PAZAR, DoRothEA confidence D]; Nfyb [HOCOMOCO, ReMap, DoRothEA confidence C]; Tfap2c [HOCOMOCO, PAZAR, DoRothEA confidence C]